Phospholipid metabolism in Paracoccus subflavus

Class: Lipid metabolism. Proteins placed by automatic annotation (unreviewed entries).

Member: acyl phosphate:glycerol-3-phosphate acyltransferase (EC 2.3.1.275). Genes: plsY (EYE42_10445, A0A4Q9G0I8)
  an acyl phosphate + sn-glycerol 3-phosphate = a 1-acyl-sn-glycero-3-phosphate + phosphate [RHEA:34075]
Member: phosphate acyltransferase (EC 2.3.1.274). Genes: plsX (EYE42_04405, A0A4Q9G5H0)
  a fatty acyl-[ACP] + phosphate = an acyl phosphate + holo-[ACP] [RHEA:42292]
